Aminosugar metabolism in Lachnospira pectinoschiza M83
Subsystem of AGORA2 Lachnospira pectinoschiza M83, a genome-scale metabolic model of Lachnospira pectinoschiza M83, version 2.01. It holds 12 reactions and 12 genes.
Reactions are grouped by the subsystem they have in other AGORA2 strains.

1. Hexosaminidase, EC 3.2.1.52
   N,N-diacetylchitobiose + Water <-> 2 N-acetyl-D-glucosamine  (cytoplasm)
   Genes: BLQ66_RS09425
   MetaNetX MNXR5635

2. CDPglucose 4,6-hydro-lyase, EC 4.2.1.45
   CDPglucose -> CDP-4-dehydro-6-deoxy-D-glucose + Water  (cytoplasm)
   Genes: BLQ66_RS00330
   MetaNetX MNXR15051

3. Glutamine-Fructose-6-Phosphate Transaminase, EC 2.6.1.16
   D-Fructose 6-phosphate + L-glutamine -> D-Glucosamine 6-phosphate + L-glutamate  (cytoplasm)
   Genes: BLQ66_RS05750
   MetaNetX MNXR100107

4. UDP-N-Acetylglucosamine Diphosphorylase, EC 2.7.7.23
   N-Acetyl-D-glucosamine 1-phosphate + proton + UTP -> Diphosphate + UDP-N-acetyl-alpha-D-glucosamine(2-)  (cytoplasm)
   Genes: unknown gene and BLQ66_RS05745
   MetaNetX MNXR105033

5. UDP-N-acetylglucosamine 2-epimerase, EC 5.1.3.14
   UDP-N-acetyl-alpha-D-glucosamine(2-) <-> UDP-N-acetyl-D-mannosamine  (cytoplasm)
   Genes: BLQ66_RS07595
   MetaNetX MNXR55976

6. beta-1,4-N-acetylmannosaminyltransferase, EC 2.4.1.187
   UDP-N-acetyl-D-mannosamine + Undecaprenyl diphospho N-acetyl-glucosamine <-> N-Acetyl-beta-D-mannosaminyl-1,4-N-acetyl-D- glucosaminyldiphosphoundecaprenol + proton + UDP  (cytoplasm)
   MetaNetX MNXR71097

7. UDP-N-acetyl-D-glucosamine 2-epimerase (Hydrolysis), EC 3.2.1.183, 5.1.3.14, 5.1.3.7
   Water + UDP-N-acetyl-alpha-D-glucosamine(2-) <-> N-acetyl-D-mannosamine + proton + UDP  (cytoplasm)
   Genes: BLQ66_RS07595
   KEGG R00414; MetaNetX MNXR105025

8. N-acetylneuraminate synthase, EC 2.5.1.56, 4.1.3.19
   N-acetyl-D-mannosamine + Water + Phosphoenolpyruvate -> N-acetylneuraminate + hydrogenphosphate  (cytoplasm)
   Genes: BLQ66_RS07600
   MetaNetX MNXR26433

9. CMP Sialic Acid Synthase, EC 2.7.7.43
   N-acetylneuraminate + CTP -> CMP-N-acetyl-beta-neuraminate(2-) + Diphosphate  (cytoplasm)
   Genes: BLQ66_RS07590
   MetaNetX MNXR68555

10. UDP-N-Acetylglucosamine 4-Epimerase, EC 5.1.3.7
   UDP-N-acetyl-alpha-D-glucosamine(2-) <-> UDP-N-acetyl-D-galactosamine(2-)  (cytoplasm)
   Genes: BLQ66_RS07785 or BLQ66_RS00825 or BLQ66_RS00345
   MetaNetX MNXR55978

11. UDP-N-acetylglucosamine 1-carboxyvinyltransferase (EC 2.5.1.7)
   Phosphoenolpyruvate + UDP-N-acetyl-alpha-D-glucosamine(2-) <-> hydrogenphosphate + UDP-N-acetyl-3-O-(1-carboxyvinyl)-D-glucosamine  (cytoplasm)
   Genes: BLQ66_RS01150
   MetaNetX MNXR55980

12. UDPgalactopyranose mutase, EC 5.4.99.9
   UDP-D-galactose(2-) -> UDP-D-galacto-1,4-furanose  (cytoplasm)
   Genes: BLQ66_RS00410
   MetaNetX MNXR55999

Genes: BLQ66_RS07600, BLQ66_RS09425, BLQ66_RS00330, BLQ66_RS07590, BLQ66_RS05750, BLQ66_RS07595, BLQ66_RS07785, BLQ66_RS00825, BLQ66_RS00345, BLQ66_RS01150, BLQ66_RS05745, BLQ66_RS00410